Carbohydrate-active enzymes of one genome, by CAZy family (locus or protein name [GenBank protein]).
Glycoside Hydrolases (GH) in 70 proteins; GlycosylTransferases (GT) in 42 proteins; Polysaccharide Lyases (PL) in 1 proteins; Carbohydrate Esterases (CE) in 5 proteins; Carbohydrate-Binding Modules (CBM) in 13 proteins

GH1
  C6M05_04870 [QBH31080.1]
  C6M05_05750 [QBH31248.1]
  C6M05_05840 [QBH31265.1]
  C6M05_08770 (AscB) [QBH31802.1]
  C6M05_18865 [QBH33634.1]
  C6M05_04460 [QBH31005.1]
  C6M05_07475 [QBH31563.1]
  C6M05_12245 [QBH32422.1]
GH2
  C6M05_14210 [QBH32780.1]
GH3
  C6M05_08805 (BglX) [QBH31808.1]
  C6M05_17315 (NagZ) [QBH33352.1]
GH4
  C6M05_25285 [QBH34792.1]
  C6M05_24555 [QBH34660.1]
  C6M05_00500 [QBH30273.1]
  C6M05_15740 [QBH33062.1]
  C6M05_16355 [QBH33172.1]
  C6M05_00115 [QBH30205.1]
  C6M05_13775 [QBH32700.1]
GH5+CBM35
  C6M05_05745 [QBH31247.1]
GH8
  C6M05_01170 [QBH30394.1]
  C6M05_01210 (BcsZ) [QBH30401.1]
GH13
  C6M05_00905 [QBH30346.1]
  C6M05_24545 (TreC) [QBH34658.1]
  C6M05_09825 [QBH31986.1]
  C6M05_12920 [QBH32546.1]
GH18
  C6M05_16570 [QBH33213.1]
GH19
  C6M05_07410 [QBH31550.1]
GH23
  C6M05_15425 [QBH33002.1]
  C6M05_25605 [QBH34854.1]
  C6M05_10455 (EmtA) [QBH32100.1]
  C6M05_23460 [QBH34471.1]
  C6M05_06870 (MltF) [QBH31449.1]
  C6M05_04115 (MltC) [QBH35200.1]
GH23+CBM50+CBM50
  C6M05_22225 (MltD) [QBH34244.1]
GH24
  C6M05_17010 [QBH33296.1]
  C6M05_15525 [QBH33020.1]
  C6M05_06440 [QBH31372.1]
  C6M05_18570 [QBH33581.1]
GH31
  C6M05_00490 (YicI) [QBH30271.1]
  C6M05_18835 [QBH33629.1]
GH32
  C6M05_04810 [QBH35209.1]
  C6M05_20655 [QBH33954.1]
GH33
  C6M05_14095 [QBH32759.1]
GH36
  C6M05_26890 [QBH35072.1]
GH37
  C6M05_01275 (TreF) [QBH30413.1]
  C6M05_10465 [QBH32102.1]
GH42
  C6M05_21110 [QBH34038.1]
GH43
  C6M05_22810 [QBH34347.1]
GH43+CBM91
  C6M05_03680 [QBH30864.1]
  C6M05_24165 [QBH34592.1]
GH53
  C6M05_21115 [QBH34039.1]
GH77
  C6M05_01710 [QBH30498.1]
GH78
  C6M05_12635 [QBH32496.1]
GH102
  C6M05_05240 (MltA) [QBH31150.1]
GH103
  C6M05_05925 (MltB) [QBH31282.1]
GH105
  C6M05_09995 [QBH32014.1]
GH108
  C6M05_15900 [QBH33086.1]
GH186
  C6M05_17535 (MdoG) [QBH35332.1]
  C6M05_12335 [QBH32440.1]
GHnc
  C6M05_27725 [QBH35468.1]
  C6M05_03860 [QBH30896.1]
  C6M05_00910 [QBH30347.1]
  C6M05_29780 [QBH35789.1]
  C6M05_09565 [QBH31944.1]
  C6M05_17360 (YceG) [QBH35327.1]
GT2
  C6M05_09115 [QBH31866.1]
  C6M05_09205 [QBH31883.1]
  C6M05_17530 (MdoH) [QBH33390.1]
  C6M05_00775 [QBH30323.1]
  C6M05_01395 [QBH30436.1]
  C6M05_00700 [QBH30309.1]
  C6M05_01200 [QBH35175.1]
  C6M05_09125 [QBH31867.1]
  C6M05_25230 (PgaC) [QBH34781.1]
  C6M05_01150 (BcsA) [QBH30390.1]
  C6M05_00710 [QBH30311.1]
GT4
  C6M05_00720 [QBH30313.1]
  C6M05_00715 [QBH30312.1]
GT5
  C6M05_01655 (GlgA) [QBH30487.1]
GT9
  C6M05_00735 (fragment) [QBH30316.1]
  C6M05_00725 (RfaQ) [QBH30314.1]
  C6M05_00755 (RfaF) [QBH30319.1]
  C6M05_00750 (RfaC) [QBH30318.1]
  C6M05_16680 [QBH33234.1]
GT19
  C6M05_22380 (LpxB) [QBH34267.1]
GT20
  C6M05_09980 [QBH32011.1]
GT26
  C6M05_26400 [QBH34987.1]
GT28
  C6M05_22910 (MurG) [QBH34367.1]
GT30
  C6M05_00705 [QBH30310.1]
GT35
  C6M05_01660 [QBH30488.1]
  C6M05_01705 [QBH30497.1]
GT51
  C6M05_01805 [QBH30516.1]
  C6M05_22540 [QBH34297.1]
  C6M05_02660 [QBH30677.1]
  C6M05_07035 [QBH31481.1]
GT56
  C6M05_26410 [QBH34989.1]
GT73
  C6M05_00745 [QBH30317.1]
GT83
  C6M05_01410 [QBH30439.1]
GT99+GT2+GTnc
  C6M05_09220 [QBH31886.1]
GT119
  C6M05_22915 (FtsW) [QBH34368.1]
  C6M05_19795 (RodA) [QBH33792.1]
GT120
  C6M05_26405 [QBH34988.1]
GT121
  C6M05_00740 [QBH35169.1]
GT130
  C6M05_09130 [QBH31868.1]
GTnc
  C6M05_09135 [QBH31869.1]
PL22
  C6M05_04785 [QBH31064.1]
CE4
  C6M05_13215 (PuuE) [QBH32598.1]
CE4+GH153
  C6M05_25225 (PgaB) [QBH34780.1]
CE8
  C6M05_19185 [QBH33696.1]
CE9
  C6M05_19630 [QBH33769.1]
CE11
  C6M05_22880 [QBH34361.1]
CBM34+GH13
  C6M05_21560 (MalZ) [QBH34125.1]
CBM41+CBM48+GH13
  C6M05_22555 (PulA) [QBH34299.1]
CBM48+GH13
  C6M05_01645 (GlgX) [QBH30485.1]
  C6M05_01640 (GlgB) [QBH30484.1]
CBM50
  C6M05_10085 (MepM) [QBH32032.1]
  C6M05_05560 (NlpD) [QBH31211.1]
  C6M05_13560 (LysM) [QBH32662.1]
  C6M05_04530 [QBH31018.1]

The entry described above is Klebsiella pneumoniae WCHKP020098.